Pathway: Phosphonate and phosphinate metabolism - Epilithonimonas vandammei
KEGG pathway eva00440
Organism: Epilithonimonas vandammei (Prokaryotes > Bacteria > Bacteroidota > Epilithonimonas)
The steps and any description are KEGG's general ones. This genome's genes are matched to them by orthology.
Only part of this genome's gene assignments is listed here.
Class: Metabolism > Metabolism of other amino acids

[Reactions]
alpha-D-Ribose 1,2-cyclic phosphate 5-phosphate => D-Ribose 1,5-bisphosphate. alpha-D-Ribose 1,2-cyclic phosphate 5-phosphate + H2O <=> D-Ribose 1,5-bisphosphate (R10205, EC 3.1.4.55). Catalysed by phosphoribosyl 1,2-cyclic phosphate phosphodiesterase: EIB75_00235.
